Organism: Mycoavidus cysteinexigens B1EB, genome GCF_003966915.1 (Betaproteobacteria); 9 of 9 orthologous groups of one pathway present.

- LpxA, Acyl-[acyl carrier protein]--UDP-N-acetylglucosamine O-acyltransferase (COG1043; EC 2.3.1.129): MCB1EB_RS04435 (WP_045362679.1, 262 aa)
- LpxC, UDP-3-O-acyl-N-acetylglucosamine deacetylase (COG0774; EC 3.5.1.108): MCB1EB_RS10425 (WP_026921481.1, 305 aa)
- LpxD, UDP-3-O-[3-hydroxymyristoyl] glucosamine N-acyltransferase (COG1044; EC 2.3.1.191): MCB1EB_RS02275 (WP_045363197.1, 315 aa), MCB1EB_RS04425 (WP_045365703.1, 351 aa)
- LpxB, Lipid A disaccharide synthetase (COG0763; EC 2.4.1.182): MCB1EB_RS04440 (WP_045362676.1, 401 aa)
- LpxK, Tetraacyldisaccharide-1-P 4'-kinase (Lipid A 4'-kinase) (COG1663; EC 2.7.1.130): MCB1EB_RS10995 (WP_045364279.1, 340 aa)
- KdsA, 3-deoxy-D-manno-octulosonic acid (KDO) 8-phosphate synthase (COG2877; EC 2.5.1.55): MCB1EB_RS08520 (WP_045365183.1, 284 aa)
- KdsB, CMP-2-keto-3-deoxyoctulosonic acid synthetase (COG1212; EC 2.7.7.38): MCB1EB_RS02520 (WP_045363154.1, 269 aa), MCB1EB_RS11005 (WP_045364276.1, 281 aa)
- KdtA, 3-deoxy-D-manno-octulosonic-acid transferase (COG1519; EC 2.4.99.12;EC 2.4.99.13): MCB1EB_RS09100 (WP_045364983.1, 446 aa)
- LpxP, Palmitoleoyl-ACP: Kdo2-lipid-IV acyltransferase (COG1560; EC 2.3.1.242): MCB1EB_RS00370 (WP_045363815.1, 297 aa)

Pathway or system: Lipid A biosynthesis.
